Organism: Tetzosporium hominis. Proteins placed by automatic annotation (unreviewed entries).

Member: tRNA (guanine(46)-N(7))-methyltransferase (EC 2.1.1.33). Genes: trmB (CF394_12455, A0A264W0R8)
  guanosine(46) in tRNA + S-adenosyl-L-methionine = N(7)-methylguanosine(46) in tRNA + S-adenosyl-L-homocysteine [RHEA:42708]

Pathway: N(7)-methylguanine-tRNA biosynthesis (trna modification) in Tetzosporium hominis.
